Membrane Lipid Metabolism in Pontibacillus halophilus JSM 076056 DSM 19796
Subsystem of EMBL GEMs Pontibacillus halophilus JSM 076056 DSM 19796, a genome-scale metabolic model of Pontibacillus halophilus JSM 076056 DSM 19796. It holds 46 reactions and 23 genes.
The model file names no subsystems; reactions are grouped by the subsystem or pathway that their identifiers have in BiGG, VMH, KEGG or MetaCyc, so a group may be only a fragment of its pathway.

- FAD + Octanoyl-CoA (n-C8:0CoA) ⇌ FADH2 + Trans-Oct-2-enoyl-CoA in the cytosol. Acyl-CoA dehydrogenase (octanoyl-CoA) (EC 1.3.99.3), no gene assigned.
- (S)-3-Hydroxyoctanoyl-CoA ⇌ H2O + Trans-Oct-2-enoyl-CoA in the cytosol. 3-hydroxyacyl-CoA dehydratase (3-hydroxyoctanoyl-CoA) (EC 4.2.1.74), encoded by WP_026799298.1 or WP_026801993.1 or WP_051239678.1 or WP_051239922.1.
- FAD + Stearoyl-CoA (n-C18:0CoA) ⇌ FADH2 + Trans-Octadec-2-enoyl-CoA in the cytosol. Acyl-CoA dehydrogenase (octadecanoyl-CoA), no gene assigned.
- Octadecenoyl-CoA (n-C18:1CoA) ⇌ Trans-Octadec-2-enoyl-CoA in the cytosol. 3-cis-2-trans-enoyl-CoA isomerase (EC 5.3.3.8), encoded by WP_051239678.1 or WP_051239865.1 or WP_051239922.1.
- (S)-3-Hydroxyoctadecanoyl-CoA ⇌ H2O + Trans-Octadec-2-enoyl-CoA in the cytosol. 3-hydroxyacyl-CoA dehydratase (3-hydroxyoctadecanoyl-CoA) (EC 4.2.1.134), encoded by WP_051239678.1 or WP_051239922.1.
- Tetradecenoyl-CoA (n-C14:1CoA) ⇌ Trans-Tetradec-2-enoyl-CoA in the cytosol. 3-cis-2-trans-enoyl-CoA isomerase (EC 5.3.3.8), encoded by WP_051239678.1 or WP_051239865.1 or WP_051239922.1.
- (S)-3-Hydroxytetradecanoyl-CoA ⇌ H2O + Trans-Tetradec-2-enoyl-CoA in the cytosol. 3-hydroxyacyl-CoA dehydratase (3-hydroxytetradecanoyl-CoA) (EC 4.2.1.74), encoded by WP_026799298.1 or WP_026801993.1 or WP_051239678.1 or WP_051239922.1.
- Hexadecenoyl-CoA (n-C16:1CoA) ⇌ Trans-Hexadec-2-enoyl-CoA in the cytosol. 3-cis-2-trans-enoyl-CoA isomerase (EC 5.3.3.8), encoded by WP_051239678.1 or WP_051239865.1 or WP_051239922.1.
- (S)-3-Hydroxyhexadecanoyl-CoA ⇌ H2O + Trans-Hexadec-2-enoyl-CoA in the cytosol. 3-hydroxyacyl-CoA dehydratase (3-hydroxyhexadecanoyl-CoA) (EC 4.2.1.74), encoded by WP_026799298.1 or WP_026801993.1 or WP_051239678.1 or WP_051239922.1.
- 2 Acetyl-CoA ⇌ Acetoacetyl-CoA + CoA in the cytosol. Acetyl-CoA C-acetyltransferase (EC 2.3.1.9), encoded by WP_026799043.1 or WP_026800964.1 or WP_026801798.1.
- Acetoacetyl-CoA + H+ + NADH ⇌ (S)-3-Hydroxybutanoyl-CoA + NAD+ in the cytosol. 3-hydroxyacyl-CoA dehydrogenase (acetoacetyl-CoA) (EC 1.1.1.35), encoded by WP_026800861.1.
- (S)-3-Hydroxybutanoyl-CoA ⇌ Crotonoyl-CoA + H2O in the cytosol. 3-hydroxyacyl-CoA dehydratase (3-hydroxybutanoyl-CoA) (EC 4.2.1.55), encoded by WP_051239678.1 or WP_051239922.1.
- (S)-3-Hydroxybutanoyl-CoA + NAD+ → Acetoacetyl-CoA + H+ + NADH in the cytosol. 3-hydroxyacyl-CoA dehydrogenase (acetoacetyl-CoA) (EC 1.1.1.35), encoded by WP_051239865.1.
- Acetoacetyl-CoA + CoA → 2 Acetyl-CoA in the cytosol. 3-ketoacyl-CoA thiolase (EC 2.3.1.9), encoded by WP_026801798.1.
- Acetyl-CoA + Butanoyl-CoA ⇌ 3-Oxohexanoyl-CoA + CoA in the cytosol. Acetyl-CoA C-acyltransferase (butanoyl-CoA) (r) (EC 2.3.1.9), encoded by WP_026799900.1 or WP_026800964.1 or WP_026801798.1.
- 3-Oxohexanoyl-CoA + H+ + NADH ⇌ (S)-3-Hydroxyhexanoyl-CoA + NAD+ in the cytosol. 3-hydroxyacyl-CoA dehydrogenase (3-oxohexanoyl-CoA) (EC 1.1.1.35), encoded by WP_026799901.1 or WP_026800861.1.
- (S)-3-Hydroxyhexanoyl-CoA ⇌ H2O + Trans-Hex-2-enoyl-CoA in the cytosol. 3-hydroxyacyl-CoA dehydratase (3-hydroxyhexanoyl-CoA) (EC 4.2.1.74), encoded by WP_026799298.1 or WP_026801993.1 or WP_051239678.1 or WP_051239922.1.
- (S)-3-Hydroxyhexanoyl-CoA + NAD+ → 3-Oxohexanoyl-CoA + H+ + NADH in the cytosol. 3-hydroxyacyl-CoA dehydrogenase (3-oxohexanoyl-CoA) (EC 1.1.1.35), encoded by WP_051239865.1.
- Acetyl-CoA + Hexanoyl-CoA (n-C6:0CoA) ⇌ 3-Oxooctanoyl-CoA + CoA in the cytosol. Acetyl-CoA C-acyltransferase (hexanoyl-CoA) (r) (EC 2.3.1.9), encoded by WP_026799900.1 or WP_026801798.1.
- 3-Oxooctanoyl-CoA + H+ + NADH ⇌ (S)-3-Hydroxyoctanoyl-CoA + NAD+ in the cytosol. 3-hydroxyacyl-CoA dehydrogenase (3-oxooctanoyl-CoA) (EC 1.1.1.35), encoded by WP_026799901.1 or WP_026800861.1.
- (S)-3-Hydroxyoctanoyl-CoA + NAD+ → 3-Oxooctanoyl-CoA + H+ + NADH in the cytosol. 3-hydroxyacyl-CoA dehydrogenase (3-oxooctanoyl-CoA) (EC 1.1.1.35), encoded by WP_051239865.1.
- Acetyl-CoA + Octanoyl-CoA (n-C8:0CoA) ⇌ 3-Oxodecanoyl-CoA + CoA in the cytosol. Acetyl-CoA C-acyltransferase (octanoyl-CoA) (r) (EC 2.3.1.9), encoded by WP_026799900.1 or WP_026801798.1.
- 3-Oxodecanoyl-CoA + H+ + NADH ⇌ (S)-3-Hydroxydecanoyl-CoA + NAD+ in the cytosol. 3-hydroxyacyl-CoA dehydrogenase (3-oxodecanoyl-CoA) (EC 1.1.1.35), encoded by WP_026799901.1 or WP_026800861.1.
- (S)-3-Hydroxydecanoyl-CoA ⇌ Trans-Dec-2-enoyl-CoA + H2O in the cytosol. 3-hydroxyacyl-CoA dehydratase (3-hydroxydecanoyl-CoA) (EC 4.2.1.74), encoded by WP_026799298.1 or WP_026801993.1 or WP_051239678.1 or WP_051239922.1.
- Decanoyl-CoA (n-C10:0CoA) + FAD ⇌ Trans-Dec-2-enoyl-CoA + FADH2 in the cytosol. Acyl-CoA dehydrogenase (decanoyl-CoA) (EC 1.3.99.3), no gene assigned.
- (S)-3-Hydroxydecanoyl-CoA + NAD+ → 3-Oxodecanoyl-CoA + H+ + NADH in the cytosol. 3-hydroxyacyl-CoA dehydrogenase (3-oxodecanoyl-CoA) (EC 1.1.1.35), encoded by WP_051239865.1.
- Acetyl-CoA + Dodecanoyl-CoA (n-C12:0CoA) ⇌ 3-Oxotetradecanoyl-CoA + CoA in the cytosol. Acetyl-CoA C-acyltransferase (dodecanoyl-CoA) (r) (EC 2.3.1.9), encoded by WP_026801798.1.
- 3-Oxotetradecanoyl-CoA + H+ + NADH ⇌ (S)-3-Hydroxytetradecanoyl-CoA + NAD+ in the cytosol. 3-hydroxyacyl-CoA dehydrogenase (3-oxotetradecanoyl-CoA) (EC 1.1.1.35), encoded by WP_026799901.1 or WP_026800861.1.
- (S)-3-Hydroxytetradecanoyl-CoA + NAD+ → 3-Oxotetradecanoyl-CoA + H+ + NADH in the cytosol. 3-hydroxyacyl-CoA dehydrogenase (3-oxotetradecanoyl-CoA) (EC 1.1.1.35), encoded by WP_051239865.1.
- Acetyl-CoA + Tetradecanoyl-CoA (n-C14:0CoA) ⇌ 3-Oxohexadecanoyl-CoA + CoA in the cytosol. Acetyl-CoA C-acyltransferase (tetradecanoyl-CoA) (r) (EC 2.3.1.9), encoded by WP_026799900.1 or WP_026801798.1.
- 3-Oxohexadecanoyl-CoA + H+ + NADH ⇌ (S)-3-Hydroxyhexadecanoyl-CoA + NAD+ in the cytosol. 3-hydroxyacyl-CoA dehydrogenase (3-oxohexadecanoyl-CoA) (EC 1.1.1.35), encoded by WP_026799901.1 or WP_026800861.1.
- (S)-3-Hydroxyhexadecanoyl-CoA + NAD+ → 3-Oxohexadecanoyl-CoA + H+ + NADH in the cytosol. 3-hydroxyacyl-CoA dehydrogenase (3-oxohexadecanoyl-CoA) (EC 1.1.1.35), encoded by WP_051239865.1.
- 3-Oxooctadecanoyl-CoA + CoA ⇌ Acetyl-CoA + Palmitoyl-CoA (n-C16:0CoA) in the cytosol. Acetyl-CoA acyltransferase (hexadecanoyl-CoA), (r), encoded by WP_026801798.1.
- Acetyl-CoA + ATP + Bicarbonate → ADP + H+ + Malonyl-CoA + Phosphate in the cytosol. Acetyl-CoA carboxylase (EC 6.4.1.2), encoded by (WP_026799296.1 and WP_026800850.1) or (WP_026799492.1 and WP_026801069.1 and WP_026801070.1 and WP_026801939.1 and WP_026801940.1).
- Acyl carrier protein + Malonyl-CoA ⇌ CoA + Malonyl-[acyl-carrier protein] in the cytosol. Malonyl-CoA-ACP transacylase (EC 2.3.1.86), no gene assigned.
- Acetoacetyl-ACP + 16 H+ + 5 Malonyl-[acyl-carrier protein] + 11 NADPH → 5 Acyl carrier protein + 5 CO2 + 6 H2O + 11 NADP+ + Cis-tetradec-7-enoyl-[acyl-carrier protein] (n-C14:1) in the cytosol. Fatty acid biosynthesis (n-C14:1), no gene assigned.
- Acyl carrier protein + Acetyl-CoA ⇌ Acetyl-ACP + CoA in the cytosol. Acetyl-CoA ACP transacylase (EC 2.3.1.86), encoded by WP_026800204.1.
- Acetyl-ACP + H+ + Malonyl-[acyl-carrier protein] → Acyl carrier protein + Acetoacetyl-ACP + CO2 in the cytosol. Beta-ketoacyl-ACP synthase (EC 2.3.1.86), encoded by WP_026800203.1 and WP_026800204.1.
- Acetyl-CoA + H+ + Malonyl-[acyl-carrier protein] → Acetoacetyl-ACP + CO2 + CoA in the cytosol. Beta-ketoacyl-ACP synthase (2) (EC 2.3.1.180), encoded by WP_026800203.1 and WP_026800204.1.
- Dodecanoyl-ACP (n-C12:0ACP) + 2 H+ + Malonyl-[acyl-carrier protein] + NADPH → (R)-3-Hydroxytetradecanoyl-[acyl-carrier protein] + Acyl carrier protein + CO2 + NADP+ in the cytosol. 3-hydroxy-myristoyl-ACP synthesis, encoded by (WP_026799742.1 and WP_026800203.1 and WP_026800204.1) or (WP_026800203.1 and WP_026800204.1 and WP_026800513.1) or (WP_026800203.1 and WP_026800204.1 and WP_026800810.1).
- H+ + Malonyl-[acyl-carrier protein] → Acetyl-ACP + CO2 in the cytosol. Malonyl-ACP decarboxylase (EC 4.1.1.87), encoded by WP_026800203.1.
- 3-Oxododecanoyl-CoA + CoA → Acetyl-CoA + Decanoyl-CoA (n-C10:0CoA) in the cytosol. Acetyl-CoA C-acyltransferase (decanoyl-CoA) (r) (EC 2.3.1.9), encoded by WP_026801798.1.
- 3-Oxododecanoyl-CoA + H+ + NADH ⇌ (S)-3-Hydroxydodecanoyl-CoA + NAD+ in the cytosol. 3-hydroxyacyl-CoA dehydrogenase (3-oxododecanoyl-CoA) (EC 1.1.1.35), encoded by WP_026799901.1 or WP_026800861.1.
- (S)-3-Hydroxydodecanoyl-CoA + NAD+ → 3-Oxododecanoyl-CoA + H+ + NADH in the cytosol. 3-hydroxyacyl-CoA dehydrogenase (3-oxododecanoyl-CoA) (EC 1.1.1.35), encoded by WP_051239865.1.
- 3-Oxooctadecanoyl-CoA + H+ + NADH ⇌ (S)-3-Hydroxyoctadecanoyl-CoA + NAD+ in the cytosol. 3-hydroxyacyl-CoA dehydrogenase (3-oxooctadecanoyl-CoA), peroxisomal (EC 1.1.1.35), encoded by WP_026800861.1.
- (S)-3-Hydroxyoctadecanoyl-CoA + NAD+ → 3-Oxooctadecanoyl-CoA + H+ + NADH in the cytosol. 3-hydroxyacyl-CoA dehydrogenase (3-oxooctadecanoyl-CoA) (EC 1.1.1.35), encoded by WP_051239865.1.

Genes: WP_026799043.1, WP_026800964.1, WP_026801798.1, WP_026799900.1, WP_026799296.1, WP_026800850.1, WP_026799492.1, WP_026801069.1, WP_026801070.1, WP_026801939.1, WP_026801940.1, WP_026800204.1, WP_051239678.1, WP_051239865.1, WP_051239922.1, WP_026799298.1, WP_026801993.1, WP_026800861.1, WP_026799901.1, WP_026800203.1, WP_026799742.1, WP_026800513.1, WP_026800810.1